Murein Biosynthesis in Mycobacterium colombiense CECT 3035
Subsystem of EMBL GEMs Mycobacterium colombiense CECT 3035, a genome-scale metabolic model of Mycobacterium colombiense CECT 3035. It holds 6 reactions and 3 genes.
The model file names no subsystems; reactions are grouped by the subsystem or pathway that their identifiers have in BiGG, VMH, KEGG or MetaCyc, so a group may be only a fragment of its pathway.

reaction | equation | compartment | EC | gene rule | PMID
MDDCP4pp: Murein D,D-carboxypeptidase (murein5p4p) (periplasm) | H2O + Two linked disacharide pentapeptide and tetrapeptide murein units (uncrosslinked, middle of chain) => D-Alanine + Two linked disacharide tetrapeptide murein units (uncrosslinked, middle of chain) | periplasm | 3.4.16.4 | dacB | -
MDDCP5pp: Murein D,D-carboxypeptidase (murein5p3p) (periplasm) | H2O + Two linked disacharide pentapeptide and tripeptide murein units (uncrosslinked, middle of chain) => D-Alanine + Two linked disacharide tetrapeptide and tripeptide murein units (uncrosslinked, middle of chain) | periplasm | 3.4.16.4 | dacB | -
MLDCP2Bpp: Murein L,D-carboxypeptidase (murein4p3p) (periplasm) | H2O + Two linked disacharide tetrapeptide and tripeptide murein units (uncrosslinked, middle of chain) => D-Alanine + Two linked disacharide tripeptide murein units (uncrosslinked, middle of chain) | periplasm | 3.4.17.13 | - | -
MPTG: Murein polymerizing transglycosylase | 2 Undecaprenyl-diphospho-N-acetylmuramoyl-(N-acetylglucosamine)-L-ala-D-glu-meso-2,6-diaminopimeloyl-D-ala-D-ala [cytosol] => 2 H+ [cytosol] + 2 Undecaprenyl diphosphate [cytosol] + Two linked disacharide pentapeptide murein units (uncrosslinked, middle of chain) [periplasm] | several | - | WP_040630676.1 | -
MCTP1App: Murein crosslinking transpeptidase 1A:(A2pm->D-ala) (periplasm) | Two linked disacharide pentapeptide murein units (uncrosslinked, middle of chain) => D-Alanine + Two disacharide linked murein units, pentapeptide crosslinked tetrapeptide (A2pm->D-ala) (middle of chain) | periplasm | - | pbpA | -
MCTP1Bpp: Murein crosslinking transpeptidase 1B:(A2pm->A2pm) (periplasm) | Two linked disacharide pentapeptide murein units (uncrosslinked, middle of chain) => D-Alanyl-D-alanine + Two disacharide linked murein units, pentapeptide corsslinked tripeptide (A2pm->A2pm) (middle of chain) | periplasm | - | pbpA | -